Organism: Acaromyces ingoldii. Proteins placed by automatic annotation (unreviewed entries).

Other members. Genes: FA10DRAFT_303025 (A0A316YNU0), FA10DRAFT_267447 (A0A316YPF5)

Pathway: xylan degradation (glycan degradation) in Acaromyces ingoldii.
